Adenosylcobalamin biosynthesis in Cyclobacterium lianum

Class: Cofactor biosynthesis. Proteins placed by automatic annotation (unreviewed entries).

Sub-pathway: adenosylcobalamin from cob(II)yrinate a,c-diamide
Step 2 of 7: corrinoid adenosyltransferase (EC 2.5.1.17). Genes: SAMN04488057_101527 (A0A1M7IZD2)
  2 cob(II)yrinate a,c diamide + reduced [electron-transfer flavoprotein] + 2 ATP = 2 adenosylcob(III)yrinate a,c-diamide + 2 triphosphate + oxidized [electron-transfer flavoprotein] + 3 H(+) [RHEA:11528]
  2 cob(II)alamin + reduced [electron-transfer flavoprotein] + 2 ATP = 2 adenosylcob(III)alamin + 2 triphosphate + oxidized [electron-transfer flavoprotein] + 3 H(+) [RHEA:28671]
